MapMan bin: Multi-process regulation > Rop-GTPase regulatory system > ROP GTPase effector activities
Species: Tripterygium wilfordii
Database: MapMan bin assignment (PLAZA 5.0)
Identifier: 27.4.5
Parent bin: Multi-process regulation > Rop-GTPase regulatory system
Child terms with annotated genes: Multi-process regulation > Rop-GTPase regulatory system > ROP GTPase effector activities > GTPase effector (RIP) (5); Multi-process regulation > Rop-GTPase regulatory system > ROP GTPase effector activities > GTPase effector (RIC) (9); Multi-process regulation > Rop-GTPase regulatory system > ROP GTPase effector activities > GTPase effector (BDR) (13)

Multi-process regulation > Rop-GTPase regulatory system > ROP GTPase effector activities > GTPase effector (RIP) (5):
TWI79G0235, TWI77G0173, TWI74G0368, TWI31G1142, TWI75G0103

Multi-process regulation > Rop-GTPase regulatory system > ROP GTPase effector activities > GTPase effector (RIC) (9):
TWI09G0779, TWI09G1101, TWI12G0227, TWI36G0037, TWI38G0758, TWI63G0184, TWI73G0920, TWI75G0575, TWI75G0608

Multi-process regulation > Rop-GTPase regulatory system > ROP GTPase effector activities > GTPase effector (BDR) (13):
TWI56G0007, TWI79G0698, TWI09G0605, TWI31G0586, TWI53G1402, TWI12G1262, TWI53G0978, TWI12G1229, TWI09G1216, TWI59G1129, TWI56G0779, TWI74G0905, TWI09G0606
